cholesterol biosynthesis (diatoms) in Pleurocladia lacustris
Subsystem of phaeogem Pleurocladia lacustris, a genome-scale metabolic model of Pleurocladia lacustris. It holds 5 reactions and 8 genes.

1. cycloeucalenol lyase (cyclopropane-decyclizing)
   31-norcycloartenol → 4α,14α-dimethyl-5α-cholesta-8,24-dien-3β-ol  (cytosol)
   Genes: (P_lacustris_contig2420_7284_1) or (P_lacustris_contig40_10021_1)

2. sterol,NADPH:oxygen oxidoreductase (14-methyl cleaving)
   3 dioxygen + 3 a reduced [NADPH-hemoprotein reductase] + 4α,14α-dimethyl-5α-cholesta-8,24-dien-3β-ol → 4 H2O + 3 an oxidized [NADPH-hemoprotein reductase] + H+ + 4α-methyl-5α-cholesta-8,14,24-trien-3β-ol + formate  (cytosol)
   Genes: P_lacustris_contig24_7201_1

3. sterol,NADPH:oxygen oxidoreductase (14-methyl cleaving)
   4α-methyl-5α-cholesta-8,14,24-trien-3β-ol + NADPH + H+ → 4α-methyl-zymosterol + NADP+  (cytosol)
   Genes: (P_lacustris_contig649_13068_1) or (P_lacustris_contig29_8376_1)

4. RXN-11887
   5α-cholesta-7,24-dien-3β-ol + 2 a ferrocytochrome b5 + dioxygen + 2 H+ → 7-dehydrodesmosterol + 2 a ferricytochrome b5 + 2 H2O  (cytosol)
   Genes: (P_lacustris_contig724_13867_1) or (P_lacustris_contig819_14745_1)

5. RXN66-27
   7-dehydrodesmosterol + NADPH + H+ → desmosterol + NADP+  (cytosol)
   Genes: P_lacustris_contig891_15386_1

Genes: P_lacustris_contig2420_7284_1, P_lacustris_contig40_10021_1, P_lacustris_contig649_13068_1, P_lacustris_contig29_8376_1, P_lacustris_contig24_7201_1, P_lacustris_contig724_13867_1, P_lacustris_contig819_14745_1, P_lacustris_contig891_15386_1